A KEGG organism pathway
Organism: Serratia rhizosphaerae (Prokaryotes > Bacteria > Enterobacteria > Serratia)
The steps and any description are KEGG's general ones. This genome's genes are matched to them by orthology.

[Reaction sequence 1]
Step 1: Pimeloyl-[acyl-carrier protein] => 8-Amino-7-oxononanoate. Pimeloyl-[acyl-carrier protein] + L-Alanine <=> 8-Amino-7-oxononanoate + Acyl-carrier protein + CO2 (R10124, EC 2.3.1.47). Catalysed by 8-amino-7-oxononanoate synthase: bioF (FO014_03785).
Step 2: New starting compound: Pimeloyl-CoA => 8-Amino-7-oxononanoate. Pimeloyl-CoA + L-Alanine <=> 8-Amino-7-oxononanoate + CoA + CO2 (R03210, EC 2.3.1.47). Catalysed by 8-amino-7-oxononanoate synthase: bioF.
Step 3: 8-Amino-7-oxononanoate => 7,8-Diaminononanoate. S-Adenosyl-L-methionine + 8-Amino-7-oxononanoate <=> S-Adenosyl-4-methylthio-2-oxobutanoate + 7,8-Diaminononanoate (R03231, EC 2.6.1.62). Catalysed by adenosylmethionine---8-amino-7-oxononanoate aminotransferase: bioA (FO014_03795).
Step 4: 7,8-Diaminononanoate => Dethiobiotin. ATP + 7,8-Diaminononanoate + CO2 <=> ADP + Orthophosphate + Dethiobiotin (R03182, EC 6.3.3.3). Catalysed by dethiobiotin synthetase: bioD (FO014_03775), bioD (FO014_21435).
Step 5: Dethiobiotin => Biotin. Dethiobiotin + Sulfur donor + 2 S-Adenosyl-L-methionine + 2 e- + 2 H+ <=> Biotin + 2 L-Methionine + 2 5'-Deoxyadenosine (R01078, EC 2.8.1.6). Catalysed by biotin synthase: bioB (FO014_03790).

[Reaction sequence 2 (genes listed for only part of it)]
Step 1: Malonyl-[acyl-carrier protein] => Malonyl-[acp] methyl ester. S-Adenosyl-L-methionine + Malonyl-[acyl-carrier protein] <=> S-Adenosyl-L-homocysteine + Malonyl-[acp] methyl ester (R09543, EC 2.1.1.197). Catalysed by malonyl-CoA O-methyltransferase: bioC (FO014_03780).
Step 2: Malonyl-[acp] methyl ester => 3-Ketoglutaryl-[acp] methyl ester. Malonyl-[acp] methyl ester + Malonyl-[acyl-carrier protein] <=> 3-Ketoglutaryl-[acp] methyl ester + CO2 + Acyl-carrier protein (R10115, EC 2.3.1.179, 2.3.1.41). Catalysed by 3-oxoacyl-[acyl-carrier-protein] synthase I: FO014_05580, fabB (FO014_17570); 3-oxoacyl-[acyl-carrier-protein] synthase II: fabF (FO014_00730), FO014_05565, FO014_15305.
Step 3: 3-Ketoglutaryl-[acp] methyl ester => 3-Hydroxyglutaryl-[acp] methyl ester. 3-Ketoglutaryl-[acp] methyl ester + NADPH + H+ <=> 3-Hydroxyglutaryl-[acp] methyl ester + NADP+ (R10116, EC 1.1.1.100). Catalysed by 3-oxoacyl-[acyl-carrier protein] reductase: fabG (FO014_00740), fabG (FO014_05570), FO014_07095, FO014_13510, FO014_14435, FO014_15320, FO014_21690, FO014_22270, FO014_22550.
Step 4: 3-Hydroxyglutaryl-[acp] methyl ester => Enoylglutaryl-[acp] methyl ester. 3-Hydroxyglutaryl-[acp] methyl ester <=> Enoylglutaryl-[acp] methyl ester + H2O (R10117, EC 4.2.1.59). Catalysed by 3-hydroxyacyl-[acyl-carrier-protein] dehydratase: fabZ (FO014_15745).
Step 5: Enoylglutaryl-[acp] methyl ester => Glutaryl-[acp] methyl ester. Reaction R10118. No gene is listed for this step.
Step 6: Glutaryl-[acp] methyl ester => 3-Ketopimeloyl-[acp] methyl ester. Glutaryl-[acp] methyl ester + Malonyl-[acyl-carrier protein] <=> 3-Ketopimeloyl-[acp] methyl ester + CO2 + Acyl-carrier protein (R10119, EC 2.3.1.179, 2.3.1.41). Catalysed by 3-oxoacyl-[acyl-carrier-protein] synthase I: FO014_05580, fabB; 3-oxoacyl-[acyl-carrier-protein] synthase II: fabF, FO014_05565, FO014_15305.
Step 7: 3-Ketopimeloyl-[acp] methyl ester => 3-Hydroxypimeloyl-[acp] methyl ester. 3-Ketopimeloyl-[acp] methyl ester + NADPH + H+ <=> 3-Hydroxypimeloyl-[acp] methyl ester + NADP+ (R10120, EC 1.1.1.100). Catalysed by 3-oxoacyl-[acyl-carrier protein] reductase: fabG, FO014_07095, FO014_13510, FO014_14435, FO014_15320, FO014_21690, FO014_22270, FO014_22550.
Step 8: 3-Hydroxypimeloyl-[acp] methyl ester => Enoylpimeloyl-[acp] methyl ester. 3-Hydroxypimeloyl-[acp] methyl ester <=> Enoylpimeloyl-[acp] methyl ester + H2O (R10121, EC 4.2.1.59). Catalysed by 3-hydroxyacyl-[acyl-carrier-protein] dehydratase: fabZ.
Step 9: Enoylpimeloyl-[acp] methyl ester => Pimeloyl-[acyl-carrier protein] methyl ester. Reaction R10122. No gene is listed for this step.
Step 10: Pimeloyl-[acyl-carrier protein] methyl ester => Pimeloyl-[acyl-carrier protein]. Pimeloyl-[acyl-carrier protein] methyl ester + H2O <=> Pimeloyl-[acyl-carrier protein] + Methanol (R09725, EC 3.1.1.85). Catalysed by pimeloyl-[acyl-carrier protein] methyl ester esterase: bioH (FO014_11255).

[Further reactions]
- 8-Amino-7-(carboxyamino)nonanoate => Dethiobiotin. 8-Amino-7-(carboxyamino)nonanoate + ATP <=> Dethiobiotin + ADP + Orthophosphate (R12934, EC 6.3.3.3). Catalysed by dethiobiotin synthetase: bioD.
- Biotin => Biotinyl-5'-AMP. ATP + Biotin <=> Diphosphate + Biotinyl-5'-AMP (R01074, EC 6.3.4.15). Catalysed by BirA family transcriptional regulator, biotin operon repressor / biotin---[acetyl-CoA-carboxylase] ligase: birA (FO014_08660).
- Biotinyl-5'-AMP => Holo-[carboxylase]. Biotinyl-5'-AMP + Apo-[carboxylase] <=> AMP + Holo-[carboxylase] (R05145, EC 6.3.4.15). Catalysed by BirA family transcriptional regulator, biotin operon repressor / biotin---[acetyl-CoA-carboxylase] ligase: birA.
- Biotin sulfoxide => Biotin. Biotin sulfoxide + NADPH + H+ <=> Biotin + NADP+ + H2O (R10127, EC 1.-.-.-). Catalysed by biotin/methionine sulfoxide reductase: FO014_15465.

[Other genes on the map]
- FO014_13745: aminotransferase class I/II-fold pyridoxal phosphate-dependent enzyme [K00654; EC 2.3.1.50]

This pathway is Biotin metabolism - Serratia rhizosphaerae.
KEGG pathway srhz00780
Class: Metabolism > Metabolism of cofactors and vitamins

[Modules complete in this genome]
- Biotin biosynthesis, pimeloyl-ACP/CoA => biotin (M00123)
